Benzoate degradation in bacterium OL-1 (metagenomic species pangenome msp_0662)
Subsystem of Gut microbiome atlas model msp_0662, a genome-scale metabolic model of bacterium OL-1 (metagenomic species pangenome msp_0662). It holds 7 reactions.
The model file names no subsystems; reactions are grouped by the subsystem or pathway that their identifiers have in BiGG, VMH, KEGG or MetaCyc, so a group may be only a fragment of its pathway.

1. 4-hydroxybenzoate,NADPH:oxygen oxidoreductase (1-hydroxylating, (rxn00963), EC 1.14.13.64
   NADPH + O2 + 2 H+ + 4-Hydroxybenzoate → H2O + NADP + CO2 + Quinol  (cytosol)

2. (S)-3-Hydroxybutanoyl-CoA:NADP+ oxidoreductase (rxn01452), EC 1.1.1.157
   NADPH + H+ + Acetoacetyl-CoA → NADP + (S)-3-Hydroxybutyryl-CoA  (cytosol)

3. Glutaconyl-1-CoA carboxy-lyase (rxn02169), EC 4.1.1.70
   H+ + Glutaconyl-1-CoA → CO2 + Crotonyl-CoA  (cytosol)

4. 4-Carboxymuconolactone carboxy-lyase (rxn02483), EC 4.1.1.44
   H+ + 4-Carboxymuconolactone ⇌ CO2 + 3-oxoadipate-enol-lactone  (cytosol)

5. 4-Carboxymethylbut-3-en-4-olide enol-lactonohydrolase (rxn02144), EC 3.1.1.24
   H2O + 3-oxoadipate-enol-lactone → H+ + 3-Oxoadipate  (cytosol)

6. rxn03864, EC 1.1.1.-
   NADH + H+ + 2-Oxocyclohexane-1-carbonyl-CoA → NAD + 2-Hydroxycyclohexane-1-carboxyl-CoA  (cytosol)

7. dicarboxylate 3oxoacyl-coa thiolase (c7:0) (rxn03866), EC 2.3.1.-
   CoA + 3-Ketopimelyl-CoA → Acetyl-CoA + Glutaryl-CoA  (cytosol)